One subsystem of EMBL GEMs Nocardioides alkalitolerans DSM 16699, a genome-scale metabolic model of Nocardioides alkalitolerans DSM 16699: 13 reactions and 19 genes.
The model file names no subsystems; reactions are grouped by the subsystem or pathway that their identifiers have in BiGG, VMH, KEGG or MetaCyc, so a group may be only a fragment of its pathway.

1. Aspartate kinase, EC 2.7.2.4
   L-Aspartate + ATP <-> 4-Phospho-L-aspartate + ADP  (cytosol)
   Genes: WP_028474649.1

2. Aspartate-semialdehyde dehydrogenase, EC 1.2.1.11
   L-Aspartate 4-semialdehyde + NADP+ + Phosphate <-> 4-Phospho-L-aspartate + H+ + NADPH  (cytosol)
   Genes: WP_028474650.1

3. L-allo-threonine dehydrogenase, EC 1.1.1.381
   L-Allo-threonine + NADP+ <-> L-2-Amino-3-oxobutanoate + H+ + NADPH  (cytosol)
   Genes: WP_052336558.1

4. Homoserine dehydrogenase (NADPH), EC 1.1.1.3
   L-Homoserine + NADP+ <-> L-Aspartate 4-semialdehyde + H+ + NADPH  (cytosol)
   Genes: WP_043641913.1

5. Dihydrodipicolinate synthase
   L-Aspartate 4-semialdehyde + Pyruvate -> 2,3-Dihydrodipicolinate + H+ + 2 H2O  (cytosol)
   Genes: WP_028473533.1 or WP_028474254.1

6. Dihydrodipicolinate reductase (NADPH), EC 1.3.1.26
   2,3-Dihydrodipicolinate + H+ + NADPH -> NADP+ + 2,3,4,5-Tetrahydrodipicolinate  (cytosol)
   Genes: WP_084540959.1

7. Tetrahydrodipicolinate succinylase, EC 2.3.1.117
   H2O + Succinyl-CoA + 2,3,4,5-Tetrahydrodipicolinate -> CoA + N-Succinyl-2-L-amino-6-oxoheptanedioate  (cytosol)
   Genes: WP_028471912.1 or WP_052336292.1 or WP_084541000.1

8. Succinyldiaminopimelate transaminase, EC 2.6.1.17
   2-Oxoglutarate + N-Succinyl-LL-2,6-diaminoheptanedioate <-> L-Glutamate + N-Succinyl-2-L-amino-6-oxoheptanedioate  (cytosol)
   Genes: WP_052337081.1 or WP_084541001.1

9. Homoserine kinase, EC 2.7.1.39
   ATP + L-Homoserine -> ADP + H+ + O-Phospho-L-homoserine  (cytosol)
   Genes: WP_028471872.1

10. Threonine synthase, EC 4.2.3.1
   H2O + O-Phospho-L-homoserine -> Phosphate + L-Threonine  (cytosol)
   Genes: WP_028471873.1 or WP_084541120.1

11. Succinyl-diaminopimelate desuccinylase, EC 3.5.1.18
   H2O + N-Succinyl-LL-2,6-diaminoheptanedioate -> LL-2,6-Diaminoheptanedioate + Succinate  (cytosol)
   Genes: WP_028472318.1 or WP_043642585.1

12. Diaminopimelate epimerase, EC 5.1.1.7
   LL-2,6-Diaminoheptanedioate <-> Meso-2,6-Diaminoheptanedioate  (cytosol)
   Genes: WP_043643997.1

13. Diaminopimelate decarboxylase, EC 4.1.1.20
   Meso-2,6-Diaminoheptanedioate + H+ -> CO2 + L-Lysine  (cytosol)
   Genes: WP_028471875.1

Genes: WP_028474650.1, WP_028474649.1, WP_052336558.1, WP_028471875.1, WP_043643997.1, WP_084540959.1, WP_028473533.1, WP_028474254.1, WP_043641913.1, WP_028471872.1, WP_028472318.1, WP_043642585.1, WP_052337081.1, WP_084541001.1, WP_028471912.1, WP_052336292.1, WP_084541000.1, WP_028471873.1, WP_084541120.1

Subsystem: Threonine and Lysine Metabolism